L-kynurenine degradation in Epichloe festucae Fl1

Class: Amino-acid degradation. Proteins placed by automatic annotation (unreviewed entries).

Sub-pathway: L-alanine and anthranilate from L-kynurenine
Step 1 of 1: kynureninase (EC 3.7.1.3). Genes: KYN1 (C2857_007714, A0A7S9KMR6)
  L-kynurenine + H2O = anthranilate + L-alanine + H(+) [RHEA:16813]
  3-hydroxy-L-kynurenine + H2O = 3-hydroxyanthranilate + L-alanine + H(+) [RHEA:25143]
